Glycine biosynthesis in Methanoculleus marisnigri JR1

Class: Amino-acid biosynthesis. Proteins placed by automatic annotation (unreviewed entries).

Sub-pathway: glycine from L-serine
Step 1 of 1: glycine hydroxymethyltransferase (EC 2.1.2.1). Genes: glyA (Memar_1833, A3CWK9)
  (6R)-5,10-methylene-5,6,7,8-tetrahydrofolate + glycine + H2O = (6S)-5,6,7,8-tetrahydrofolate + L-serine [RHEA:15481]
